Tryptophan metabolism - Anneissia japonica (feather star)
KEGG pathway ajc00380
Organism: Anneissia japonica (feather star) (Eukaryotes > Animals > other Deuterostomes > Echinoderms)
Genes are placed on KEGG's reference pathway by orthology. The organism may not use every step.
Class: Metabolism > Amino acid metabolism

[Tryptophan metabolism, tryptophan => kynurenine => 2-aminomuconate (module M00038, partly present)]
Step 1: L-Tryptophan => L-Formylkynurenine. L-Tryptophan + Oxygen <=> L-Formylkynurenine (R00678, EC 1.13.11.11). Catalysed by tryptophan 2,3-dioxygenase: 117124912.
Step 2: L-Formylkynurenine => L-Kynurenine. Reaction R01959. No gene is listed for this step.
Step 3: L-Kynurenine => 3-Hydroxy-L-kynurenine. L-Kynurenine + Oxygen + NADPH + H+ <=> 3-Hydroxy-L-kynurenine + NADP+ + H2O (R01960, EC 1.14.13.9). Catalysed by kynurenine 3-monooxygenase: 117124128.
Step 4: 3-Hydroxy-L-kynurenine => 3-Hydroxyanthranilate. 3-Hydroxy-L-kynurenine + H2O <=> 3-Hydroxyanthranilate + L-Alanine (R02668, EC 3.7.1.3). Catalysed by kynureninase: 117119548.
Step 5: 3-Hydroxyanthranilate => 2-Amino-3-carboxymuconate semialdehyde. 3-Hydroxyanthranilate + Oxygen <=> 2-Amino-3-carboxymuconate semialdehyde (R02665, EC 1.13.11.6). Catalysed by 3-hydroxyanthranilate 3,4-dioxygenase: 117123954.
Step 6: 2-Amino-3-carboxymuconate semialdehyde => 2-Aminomuconate semialdehyde. 2-Amino-3-carboxymuconate semialdehyde <=> 2-Aminomuconate semialdehyde + CO2 (R04323, EC 4.1.1.45). Catalysed by aminocarboxymuconate-semialdehyde decarboxylase: 117112154.
Step 7: 2-Aminomuconate semialdehyde => 2-Aminomuconate. 2-Aminomuconate semialdehyde + NAD+ + H2O <=> 2-Aminomuconate + H+ + NADH (R03889, EC 1.2.1.32). Catalysed by aminomuconate-semialdehyde dehydrogenase: 117105978.

[Melatonin biosynthesis, animals, tryptophan => serotonin => melatonin (module M00037, partly present)]
Step 1: L-Tryptophan => 5-Hydroxy-L-tryptophan. Tetrahydrobiopterin + L-Tryptophan + Oxygen <=> 5-Hydroxy-L-tryptophan + Dihydrobiopterin + H2O (R01814, EC 1.14.16.4). Catalysed by tryptophan 5-monooxygenase: 117104886.
Step 2: 5-Hydroxy-L-tryptophan => Serotonin. 5-Hydroxy-L-tryptophan <=> Serotonin + CO2 (R02701, EC 4.1.1.28). Catalysed by aromatic-L-amino-acid/L-tryptophan decarboxylase: 117112026, 117116137, 117100623.
Step 3: Serotonin => N-Acetylserotonin. Reaction R02911. No gene is listed for this step.
Step 4: N-Acetylserotonin => Melatonin. Reaction R03130. No gene is listed for this step.

[Further reactions]
  L-Tryptophan => Tryptamine. L-Tryptophan <=> Tryptamine + CO2 (R00685, EC 4.1.1.105, 4.1.1.28). Catalysed by aromatic-L-amino-acid/L-tryptophan decarboxylase: 117112026, 117116137, 117100623.
  3-Hydroxyanthranilate => Cinnavalininate. 2 3-Hydroxyanthranilate + 4 Oxygen <=> Cinnavalininate + 2 Superoxide + 2 Hydrogen peroxide + 2 H+ (R02670, EC 1.11.1.6). Catalysed by catalase: 117100936.
  Indole-3-acetaldehyde => Indole-3-acetate. Indole-3-acetaldehyde + NAD+ + H2O <=> Indole-3-acetate + NADH + H+ (R02678, EC 1.2.1.3). Catalysed by aldehyde dehydrogenase (NAD+): 117114865, 117104482, 117104499, 117104995, 117105234; aldehyde dehydrogenase family 9 member A1: 117106271; aldehyde dehydrogenase family 7 member A1: 117115302.
  L-Formylkynurenine => Formylanthranilate. L-Formylkynurenine + H2O <=> Formylanthranilate + L-Alanine (R03936, EC 3.7.1.3). Catalysed by kynureninase: 117119548.
  L-Kynurenine => Anthranilate. L-Kynurenine + H2O <=> Anthranilate + L-Alanine (R00987, EC 3.7.1.3). Catalysed by kynureninase: 117119548.
  L-Kynurenine => 4-(2-Aminophenyl)-2,4-dioxobutanoate. L-Kynurenine + 2-Oxoglutarate <=> 4-(2-Aminophenyl)-2,4-dioxobutanoate + L-Glutamate (R01956, EC 2.6.1.7). Catalysed by kynurenine---oxoglutarate transaminase / cysteine-S-conjugate beta-lyase / glutamine---phenylpyruvate transaminase: 117118655; kynurenine/2-aminoadipate aminotransferase: 117116242.
  3-Hydroxy-L-kynurenine => 4-(2-Amino-3-hydroxyphenyl)-2,4-dioxobutanoate. 3-Hydroxy-L-kynurenine + 2-Oxoglutarate <=> 4-(2-Amino-3-hydroxyphenyl)-2,4-dioxobutanoate + L-Glutamate (R04171, EC 2.6.1.7). Catalysed by kynurenine---oxoglutarate transaminase / cysteine-S-conjugate beta-lyase / glutamine---phenylpyruvate transaminase: 117118655; kynurenine/2-aminoadipate aminotransferase: 117116242.
  3-Hydroxykynurenamine => 4,8-Dihydroxyquinoline. 3-Hydroxykynurenamine + Oxygen <=> 4,8-Dihydroxyquinoline + Ammonia + Hydrogen peroxide (R04907, EC 1.4.3.4). Catalysed by monoamine oxidase: 117114116, 117116816, 117116835, 117100214, 117119755, 117119766, 117103247.
  2-Oxoadipate => Glutaryl-CoA. 2-Oxoadipate + CoA + NAD+ <=> Glutaryl-CoA + CO2 + NADH + H+ (R01933, EC 1.2.1.-). Catalysed by dihydrolipoyl dehydrogenase: 117108581; 2-oxoglutarate dehydrogenase E2 component (dihydrolipoamide succinyltransferase): 117104424; 2-oxoadipate dehydrogenase E1 component: 117108635.
  Glutaryl-CoA => Crotonoyl-CoA. Glutaryl-CoA + Electron-transferring flavoprotein <=> Crotonoyl-CoA + Reduced electron-transferring flavoprotein + CO2 (R02488, EC 1.3.8.6). Catalysed by glutaryl-CoA dehydrogenase: 117116382.
  Crotonoyl-CoA => (S)-3-Hydroxybutanoyl-CoA. (S)-3-Hydroxybutanoyl-CoA <=> Crotonoyl-CoA + H2O (R03026, EC 4.2.1.17). Catalysed by enoyl-CoA hydratase: 117104775; enoyl-CoA hydratase / 3-hydroxyacyl-CoA dehydrogenase / 3,2-trans-enoyl-CoA isomerase: 117109929; enoyl-CoA hydratase / long-chain 3-hydroxyacyl-CoA dehydrogenase: 117104139.
  (S)-3-Hydroxybutanoyl-CoA => Acetoacetyl-CoA. (S)-3-Hydroxybutanoyl-CoA + NAD+ <=> Acetoacetyl-CoA + NADH + H+ (R01975, EC 1.1.1.35). Catalysed by 3-hydroxyacyl-CoA dehydrogenase: 117109926; enoyl-CoA hydratase / 3-hydroxyacyl-CoA dehydrogenase / 3,2-trans-enoyl-CoA isomerase: 117109929.
  Acetoacetyl-CoA => Acetyl-CoA. 2 Acetyl-CoA <=> CoA + Acetoacetyl-CoA (R00238, EC 2.3.1.9). Catalysed by acetyl-CoA C-acetyltransferase: 117113588, 117105546.
  5-Hydroxykynurenine => 5-Hydroxykynurenamine. 5-Hydroxykynurenamine + CO2 <=> 5-Hydroxykynurenine (R04909, EC 4.1.1.28). Catalysed by aromatic-L-amino-acid/L-tryptophan decarboxylase: 117112026, 117116137, 117100623.
  5-Hydroxykynurenamine => 4,6-Dihydroxyquinoline. 5-Hydroxykynurenamine + H2O + Oxygen <=> 4,6-Dihydroxyquinoline + Ammonia + Hydrogen peroxide + H2O (R04908, EC 1.4.3.4). Catalysed by monoamine oxidase: 117114116, 117116816, 117116835, 117100214, 117119755, 117119766, 117103247.
  Serotonin => 5-Hydroxyindoleacetaldehyde. Serotonin + H2O + Oxygen <=> 5-Hydroxyindoleacetaldehyde + Ammonia + Hydrogen peroxide (R02908, EC 1.4.3.4). Catalysed by monoamine oxidase: 117114116, 117116816, 117116835, 117100214, 117119755, 117119766, 117103247.
  5-Hydroxyindoleacetaldehyde => 5-Hydroxyindoleacetate. 5-Hydroxyindoleacetaldehyde + NAD+ + H2O <=> 5-Hydroxyindoleacetate + H+ + NADH (R04903, EC 1.2.1.3). Catalysed by aldehyde dehydrogenase (NAD+): 117114865, 117104482, 117104499, 117104995, 117105234; aldehyde dehydrogenase family 9 member A1: 117106271; aldehyde dehydrogenase family 7 member A1: 117115302.
  Tryptamine => Indole-3-acetaldehyde. Tryptamine + H2O + Oxygen <=> Indole-3-acetaldehyde + Ammonia + Hydrogen peroxide (R02173, EC 1.4.3.4). Catalysed by monoamine oxidase: 117114116, 117116816, 117116835, 117100214, 117119755, 117119766, 117103247.
